NAD(+) biosynthesis in Edaphobacillus lindanitolerans

Class: Cofactor biosynthesis. Proteins placed by automatic annotation (unreviewed entries).

Sub-pathway: iminoaspartate from L-aspartate (dehydrogenase route)
Step 1 of 1: aspartate dehydrogenase (EC 1.4.1.21). Genes: nadX (SAMN05428946_1956, A0A1U7PKW8)
  L-aspartate + NAD(+) + H2O = oxaloacetate + NH4(+) + NADH + H(+) [RHEA:11788]
  L-aspartate + NADP(+) + H2O = oxaloacetate + NH4(+) + NADPH + H(+) [RHEA:11784]

Sub-pathway: nicotinate D-ribonucleotide from nicotinate
Step 1 of 1: nicotinate phosphoribosyltransferase (EC 6.3.4.21). Genes: SAMN05428946_2858 (A0A1U7PNG2)
  5-phospho-alpha-D-ribose 1-diphosphate + nicotinate + ATP + H2O = nicotinate beta-D-ribonucleotide + ADP + phosphate + diphosphate [RHEA:36163]

Sub-pathway: deamido-NAD(+) from nicotinate D-ribonucleotide
Step 1 of 1: nicotinate-nucleotide adenylyltransferase (EC 2.7.7.18). Genes: nadD (SAMN05428946_1526, A0A1U7PMW8)
  nicotinate beta-D-ribonucleotide + ATP + H(+) = deamido-NAD(+) + diphosphate [RHEA:22860]

Sub-pathway: NAD(+) from deamido-NAD(+) (ammonia route)
Step 1 of 1: NAD(+) synthase (EC 6.3.1.5). Genes: nadE (SAMN05428946_2859, A0A1U7PR23)
  deamido-NAD(+) + NH4(+) + ATP = AMP + diphosphate + NAD(+) + H(+) [RHEA:21188]

Sub-pathway: quinolinate from L-kynurenine
Step 2 of 3: kynureninase (EC 3.7.1.3). Genes: kynU (SAMN05428946_1722, A0A1U7PQT3)
  L-kynurenine + H2O = anthranilate + L-alanine + H(+) [RHEA:16813]
  3-hydroxy-L-kynurenine + H2O = 3-hydroxyanthranilate + L-alanine + H(+) [RHEA:25143]
